Reactions with no subsystem in Tetrapisispora phaffii (part 10 of 19)
Subsystem of ecModel_batch_improved (Yeast-Species-GEMs, ec_Tetrapisispora_phaffii_GEM), a genome-scale metabolic model of Tetrapisispora phaffii. It holds 3457 reactions and 612 genes.

1607. phosphatidyl-L-serine (1-18:1, 2-18:1) transport, ER membrane-vacuolar membrane (r_3852)
   phosphatidyl-L-serine (1-18:1, 2-18:1) [endoplasmic reticulum membrane] → phosphatidyl-L-serine (1-18:1, 2-18:1) [vacuolar membrane]

1608. phosphatidyl-L-serine (1-18:1, 2-18:1) transport, ER membrane-vacuolar membrane (reversible) (r_3852_REV)
   phosphatidyl-L-serine (1-18:1, 2-18:1) [vacuolar membrane] → phosphatidyl-L-serine (1-18:1, 2-18:1) [endoplasmic reticulum membrane]

1609. phosphatidyl-L-serine (1-18:1, 2-18:1) transport, ER membrane-Golgi membrane (arm) (arm_r_3820)
   phosphatidyl-L-serine (1-18:1, 2-18:1) → pmet_r_3820  (endoplasmic reticulum membrane)
   Genes: G8BQU8_TETPH or G8BR92_TETPH or G8BZA1_TETPH

1610. phosphatidyl-L-serine (1-18:1, 2-18:1) transport, ER membrane-Golgi membrane (No2) (r_3820No2)
   1.0288e-10 prot_G8BR92 [cytoplasm] + pmet_r_3820 [endoplasmic reticulum membrane] → phosphatidyl-L-serine (1-18:1, 2-18:1) [Golgi membrane]
   Genes: G8BR92_TETPH

1611. phosphatidyl-L-serine (1-18:1, 2-18:1) transport, ER membrane-Golgi membrane (No3) (r_3820No3)
   1.0288e-10 prot_G8BZA1 [cytoplasm] + pmet_r_3820 [endoplasmic reticulum membrane] → phosphatidyl-L-serine (1-18:1, 2-18:1) [Golgi membrane]
   Genes: G8BZA1_TETPH

1612. phosphatidyl-L-serine (1-18:1, 2-18:1) transport, ER membrane-cell envelope (arm) (arm_r_3900)
   phosphatidyl-L-serine (1-18:1, 2-18:1) → pmet_r_3900  (endoplasmic reticulum membrane)
   Genes: G8BR92_TETPH or G8BZA1_TETPH

1613. phosphatidyl-L-serine (1-18:1, 2-18:1) transport, ER membrane-cell envelope (No1) (r_3900No1)
   1.0288e-10 prot_G8BR92 [cytoplasm] + pmet_r_3900 [endoplasmic reticulum membrane] → phosphatidyl-L-serine (1-18:1, 2-18:1) [cell envelope]
   Genes: G8BR92_TETPH

1614. phosphatidyl-L-serine (1-18:1, 2-18:1) transport, ER membrane-cell envelope (reversible) (arm) (arm_r_3900_REV)
   phosphatidyl-L-serine (1-18:1, 2-18:1) → pmet_r_3900_REV  (cell envelope)
   Genes: G8BR92_TETPH or G8BZA1_TETPH

1615. phosphatidyl-L-serine (1-18:1, 2-18:1) transport, ER membrane-cell envelope (reversible) (No1) (r_3900_REVNo1)
   1.0288e-10 prot_G8BR92 [cytoplasm] + pmet_r_3900_REV [cell envelope] → phosphatidyl-L-serine (1-18:1, 2-18:1) [endoplasmic reticulum membrane]
   Genes: G8BR92_TETPH

1616. phosphatidyl-L-serine (1-18:1, 2-18:1) transport, ER membrane-cell envelope (reversible) (No2) (r_3900_REVNo2)
   1.0288e-10 prot_G8BZA1 [cytoplasm] + pmet_r_3900_REV [cell envelope] → phosphatidyl-L-serine (1-18:1, 2-18:1) [endoplasmic reticulum membrane]
   Genes: G8BZA1_TETPH

1617. phosphatidyl-L-serine (1-18:1, 2-18:1) transport, ER membrane-cell envelope (No2) (r_3900No2)
   1.0288e-10 prot_G8BZA1 [cytoplasm] + pmet_r_3900 [endoplasmic reticulum membrane] → phosphatidyl-L-serine (1-18:1, 2-18:1) [cell envelope]
   Genes: G8BZA1_TETPH

1618. phosphatidyl-L-serine (1-18:1, 2-18:1) transport, ER membrane-Golgi membrane (reversible) (No2) (r_3820_REVNo2)
   1.0288e-10 prot_G8BR92 [cytoplasm] + pmet_r_3820_REV [Golgi membrane] → phosphatidyl-L-serine (1-18:1, 2-18:1) [endoplasmic reticulum membrane]
   Genes: G8BR92_TETPH

1619. phosphatidyl-L-serine (1-18:1, 2-18:1) transport, ER membrane-Golgi membrane (reversible) (No3) (r_3820_REVNo3)
   1.0288e-10 prot_G8BZA1 [cytoplasm] + pmet_r_3820_REV [Golgi membrane] → phosphatidyl-L-serine (1-18:1, 2-18:1) [endoplasmic reticulum membrane]
   Genes: G8BZA1_TETPH

1620. Probable phospholipid-transporting ATPase DNF3 (EC 3.6.3.1) (Aminophospholipid translocase) (APT) (Phospholipid translocase) (PLT) (No1) (r_4308No1)
   H2O [endoplasmic reticulum membrane] + ATP [endoplasmic reticulum membrane] + phospholipid [endoplasmic reticulum membrane] + 7.8468e-07 prot_G8BQU8 [cytoplasm] → H+ [endoplasmic reticulum membrane] + phosphate [endoplasmic reticulum membrane] + phospholipid [Golgi membrane] + ADP [endoplasmic reticulum membrane]
   Genes: G8BQU8_TETPH

1621. draw_prot_G8BQV1
   69.3142 prot_pool → prot_G8BQV1  (cytoplasm)
   Genes: G8BQV1_TETPH

1622. draw_prot_G8BQV9
   44.3855 prot_pool → prot_G8BQV9  (cytoplasm)
   Genes: G8BQV9_TETPH

1623. ceramide-1 hydroxylase (24C) (No1) (r_0260No1)
   ceramide-1 (C24) [endoplasmic reticulum] + H+ [endoplasmic reticulum] + NADPH [endoplasmic reticulum] + oxygen [endoplasmic reticulum] + 3.0864e-07 prot_G8BQV9 [cytoplasm] → ceramide-2' (C24) [endoplasmic reticulum] + H2O [endoplasmic reticulum] + NADP(+) [endoplasmic reticulum]
   Genes: G8BQV9_TETPH

1624. ceramide-2' (sphinganine:n-C24:0OH) transport (r_1121)
   ceramide-2' (C24) [endoplasmic reticulum] → ceramide-2' (C24) [Golgi]

1625. IPC synthase (PI (1-16:0, 2-16:1) ceramide-2' (C24)) (r_3444), EC 2.-.-.-
   ceramide-2' (C24) [Golgi] + 1-phosphatidyl-1D-myo-inositol (1-16:0, 2-16:1) [Golgi membrane] → inositol-P-ceramide B' (C24) [Golgi] + diglyceride (1-16:0, 2-16:1) [Golgi membrane]
   Genes: G8BTP2_TETPH and G8BW94_TETPH

1626. inositol-P-ceramide B' (C24) [Golgi] SLIME rxn (r_1449)
   inositol-P-ceramide B' (C24) [Golgi] → 0.910264 inositol-P-ceramide backbone [Golgi] + 0.284483 C18:0 chain [cytoplasm] + 0.368644 C24:0 chain [cytoplasm]
   Note: NOTES: pseudo-reaction part of the SLIMEr formalism (PR #112); units in mg/gDWh

1627. inositol-P-ceramide transport (r_4053)
   inositol-P-ceramide backbone [Golgi] → inositol-P-ceramide backbone [cytoplasm]
   Note: NOTES: pseudo-reaction part of the SLIMEr formalism (PR #112); units in mg/gDWh

1628. IPC transport (r_1853)
   inositol-P-ceramide B' (C24) [Golgi] → inositol-P-ceramide B' (C24) [endoplasmic reticulum]

1629. IPC transport (reversible) (r_1853_REV)
   inositol-P-ceramide B' (C24) [endoplasmic reticulum] → inositol-P-ceramide B' (C24) [Golgi]

1630. IPC synthase (PI (1-16:1, 2-16:1) ceramide-2' (C24)) (r_3445), EC 2.-.-.-
   ceramide-2' (C24) [Golgi] + 1-phosphatidyl-1D-myo-inositol (1-16:1, 2-16:1) [Golgi membrane] → inositol-P-ceramide B' (C24) [Golgi] + diglyceride (1-16:1, 2-16:1) [Golgi membrane]
   Genes: G8BTP2_TETPH and G8BW94_TETPH

1631. IPC synthase (PI (1-18:0, 2-16:1) ceramide-2' (C24)) (r_3446), EC 2.-.-.-
   ceramide-2' (C24) [Golgi] + 1-phosphatidyl-1D-myo-inositol (1-18:0, 2-16:1) [Golgi membrane] → inositol-P-ceramide B' (C24) [Golgi] + diglyceride (1-18:0, 2-16:1) [Golgi membrane]
   Genes: G8BTP2_TETPH and G8BW94_TETPH

1632. IPC synthase (PI (1-18:1, 2-16:1) ceramide-2' (C24)) (r_3447), EC 2.-.-.-
   ceramide-2' (C24) [Golgi] + 1-phosphatidyl-1D-myo-inositol (1-18:1, 2-16:1) [Golgi membrane] → inositol-P-ceramide B' (C24) [Golgi] + diglyceride (1-18:1, 2-16:1) [Golgi membrane]
   Genes: G8BTP2_TETPH and G8BW94_TETPH

1633. IPC synthase (PI (1-16:0, 2-18:1) ceramide-2' (C24)) (r_3448), EC 2.-.-.-
   ceramide-2' (C24) [Golgi] + 1-phosphatidyl-1D-myo-inositol (1-16:0, 2-18:1) [Golgi membrane] → inositol-P-ceramide B' (C24) [Golgi] + diglyceride (1-16:0, 2-18:1) [Golgi membrane]
   Genes: G8BTP2_TETPH and G8BW94_TETPH

1634. IPC synthase (PI (1-16:1, 2-18:1) ceramide-2' (C24)) (r_3449), EC 2.-.-.-
   ceramide-2' (C24) [Golgi] + 1-phosphatidyl-1D-myo-inositol (1-16:1, 2-18:1) [Golgi membrane] → inositol-P-ceramide B' (C24) [Golgi] + diglyceride (1-16:1, 2-18:1) [Golgi membrane]
   Genes: G8BTP2_TETPH and G8BW94_TETPH

1635. IPC synthase (PI (1-18:0, 2-18:1) ceramide-2' (C24)) (r_3450), EC 2.-.-.-
   ceramide-2' (C24) [Golgi] + 1-phosphatidyl-1D-myo-inositol (1-18:0, 2-18:1) [Golgi membrane] → inositol-P-ceramide B' (C24) [Golgi] + diglyceride (1-18:0, 2-18:1) [Golgi membrane]
   Genes: G8BTP2_TETPH and G8BW94_TETPH

1636. IPC synthase (PI (1-18:1, 2-18:1) ceramide-2' (C24)) (r_3451), EC 2.-.-.-
   ceramide-2' (C24) [Golgi] + 1-phosphatidyl-1D-myo-inositol (1-18:1, 2-18:1) [Golgi membrane] → inositol-P-ceramide B' (C24) [Golgi] + diglyceride (1-18:1, 2-18:1) [Golgi membrane]
   Genes: G8BTP2_TETPH and G8BW94_TETPH

1637. ceramide-2' (C24) [Golgi] SLIME rxn (r_4070)
   ceramide-2' (C24) [Golgi] → 0.668141 ceramide backbone [Golgi] + 0.284483 C18:0 chain [cytoplasm] + 0.368644 C24:0 chain [cytoplasm]
   Note: NOTES: pseudo-reaction part of the SLIMEr formalism (PR #112); units in mg/gDWh

1638. ceramide transport (r_4051)
   ceramide backbone [Golgi] → ceramide backbone [cytoplasm]
   Note: NOTES: pseudo-reaction part of the SLIMEr formalism (PR #112); units in mg/gDWh

1639. ceramide-2' (sphinganine:n-C24:0OH) transport (reversible) (r_1121_REV)
   ceramide-2' (C24) [Golgi] → ceramide-2' (C24) [endoplasmic reticulum]

1640. ceramide-1 hydroxylase (26C) (No1) (r_0262No1)
   ceramide-1 (C26) [endoplasmic reticulum] + H+ [endoplasmic reticulum] + NADPH [endoplasmic reticulum] + oxygen [endoplasmic reticulum] + 3.0864e-07 prot_G8BQV9 [cytoplasm] → ceramide-2' (C26) [endoplasmic reticulum] + H2O [endoplasmic reticulum] + NADP(+) [endoplasmic reticulum]
   Genes: G8BQV9_TETPH

1641. ceramide-2' (sphinganine:n-C26:0OH) transport (r_1122)
   ceramide-2' (C26) [endoplasmic reticulum] → ceramide-2' (C26) [Golgi]

1642. IPC synthase (PI (1-16:0, 2-16:1) ceramide-2' (C26)) (r_3452), EC 2.-.-.-
   ceramide-2' (C26) [Golgi] + 1-phosphatidyl-1D-myo-inositol (1-16:0, 2-16:1) [Golgi membrane] → inositol-P-ceramide B' (C26) [Golgi] + diglyceride (1-16:0, 2-16:1) [Golgi membrane]
   Genes: G8BTP2_TETPH and G8BW94_TETPH

1643. inositol-P-ceramide B' (C26) [Golgi] SLIME rxn (r_1450)
   inositol-P-ceramide B' (C26) [Golgi] → 0.938317 inositol-P-ceramide backbone [Golgi] + 0.284483 C18:0 chain [cytoplasm] + 0.396698 C26:0 chain [cytoplasm]
   Note: NOTES: pseudo-reaction part of the SLIMEr formalism (PR #112); units in mg/gDWh

1644. IPC transport (r_1858)
   inositol-P-ceramide B' (C26) [Golgi] → inositol-P-ceramide B' (C26) [endoplasmic reticulum]

1645. IPC transport (reversible) (r_1858_REV)
   inositol-P-ceramide B' (C26) [endoplasmic reticulum] → inositol-P-ceramide B' (C26) [Golgi]

1646. IPC synthase (PI (1-16:1, 2-16:1) ceramide-2' (C26)) (r_3453), EC 2.-.-.-
   ceramide-2' (C26) [Golgi] + 1-phosphatidyl-1D-myo-inositol (1-16:1, 2-16:1) [Golgi membrane] → inositol-P-ceramide B' (C26) [Golgi] + diglyceride (1-16:1, 2-16:1) [Golgi membrane]
   Genes: G8BTP2_TETPH and G8BW94_TETPH

1647. IPC synthase (PI (1-18:0, 2-16:1) ceramide-2' (C26)) (r_3454), EC 2.-.-.-
   ceramide-2' (C26) [Golgi] + 1-phosphatidyl-1D-myo-inositol (1-18:0, 2-16:1) [Golgi membrane] → inositol-P-ceramide B' (C26) [Golgi] + diglyceride (1-18:0, 2-16:1) [Golgi membrane]
   Genes: G8BTP2_TETPH and G8BW94_TETPH

1648. IPC synthase (PI (1-18:1, 2-16:1) ceramide-2' (C26)) (r_3455), EC 2.-.-.-
   ceramide-2' (C26) [Golgi] + 1-phosphatidyl-1D-myo-inositol (1-18:1, 2-16:1) [Golgi membrane] → inositol-P-ceramide B' (C26) [Golgi] + diglyceride (1-18:1, 2-16:1) [Golgi membrane]
   Genes: G8BTP2_TETPH and G8BW94_TETPH

1649. IPC synthase (PI (1-16:0, 2-18:1) ceramide-2' (C26)) (r_3456), EC 2.-.-.-
   ceramide-2' (C26) [Golgi] + 1-phosphatidyl-1D-myo-inositol (1-16:0, 2-18:1) [Golgi membrane] → inositol-P-ceramide B' (C26) [Golgi] + diglyceride (1-16:0, 2-18:1) [Golgi membrane]
   Genes: G8BTP2_TETPH and G8BW94_TETPH

1650. IPC synthase (PI (1-16:1, 2-18:1) ceramide-2' (C26)) (r_3457), EC 2.-.-.-
   ceramide-2' (C26) [Golgi] + 1-phosphatidyl-1D-myo-inositol (1-16:1, 2-18:1) [Golgi membrane] → inositol-P-ceramide B' (C26) [Golgi] + diglyceride (1-16:1, 2-18:1) [Golgi membrane]
   Genes: G8BTP2_TETPH and G8BW94_TETPH

1651. IPC synthase (PI (1-18:0, 2-18:1) ceramide-2' (C26)) (r_3458), EC 2.-.-.-
   ceramide-2' (C26) [Golgi] + 1-phosphatidyl-1D-myo-inositol (1-18:0, 2-18:1) [Golgi membrane] → inositol-P-ceramide B' (C26) [Golgi] + diglyceride (1-18:0, 2-18:1) [Golgi membrane]
   Genes: G8BTP2_TETPH and G8BW94_TETPH

1652. IPC synthase (PI (1-18:1, 2-18:1) ceramide-2' (C26)) (r_3459), EC 2.-.-.-
   ceramide-2' (C26) [Golgi] + 1-phosphatidyl-1D-myo-inositol (1-18:1, 2-18:1) [Golgi membrane] → inositol-P-ceramide B' (C26) [Golgi] + diglyceride (1-18:1, 2-18:1) [Golgi membrane]
   Genes: G8BTP2_TETPH and G8BW94_TETPH

1653. ceramide-2' (C26) [Golgi] SLIME rxn (r_4071)
   ceramide-2' (C26) [Golgi] → 0.696195 ceramide backbone [Golgi] + 0.284483 C18:0 chain [cytoplasm] + 0.396698 C26:0 chain [cytoplasm]
   Note: NOTES: pseudo-reaction part of the SLIMEr formalism (PR #112); units in mg/gDWh

1654. ceramide-2' (sphinganine:n-C26:0OH) transport (reversible) (r_1122_REV)
   ceramide-2' (C26) [Golgi] → ceramide-2' (C26) [endoplasmic reticulum]

1655. ceramide-3 synthase (24C) (No1) (r_0267No1)
   ceramide-2 (C24) [endoplasmic reticulum] + H+ [endoplasmic reticulum] + NADPH [endoplasmic reticulum] + oxygen [endoplasmic reticulum] + 3.0864e-07 prot_G8BQV9 [cytoplasm] → ceramide-3 (C24) [endoplasmic reticulum] + H2O [endoplasmic reticulum] + NADP(+) [endoplasmic reticulum]
   Genes: G8BQV9_TETPH

1656. ceramide-3 (Phytosphingosine:n-C24:0OH) transport (r_1123)
   ceramide-3 (C24) [endoplasmic reticulum] → ceramide-3 (C24) [Golgi]

1657. IPC synthase (PI (1-16:0, 2-16:1) ceramide-3 (C24)) (r_3476), EC 2.-.-.-
   ceramide-3 (C24) [Golgi] + 1-phosphatidyl-1D-myo-inositol (1-16:0, 2-16:1) [Golgi membrane] → inositol-P-ceramide C (C24) [Golgi] + diglyceride (1-16:0, 2-16:1) [Golgi membrane]
   Genes: G8BTP2_TETPH and G8BW94_TETPH

1658. inositol-P-ceramide C (C24) [Golgi] SLIME rxn (r_1451)
   inositol-P-ceramide C (C24) [Golgi] → 0.926263 inositol-P-ceramide backbone [Golgi] + 0.284483 C18:0 chain [cytoplasm] + 0.368644 C24:0 chain [cytoplasm]
   Note: NOTES: pseudo-reaction part of the SLIMEr formalism (PR #112); units in mg/gDWh

1659. IPC transport (r_1854)
   inositol-P-ceramide C (C24) [Golgi] → inositol-P-ceramide C (C24) [endoplasmic reticulum]

1660. IPC transport (reversible) (r_1854_REV)
   inositol-P-ceramide C (C24) [endoplasmic reticulum] → inositol-P-ceramide C (C24) [Golgi]

1661. IPC synthase (PI (1-16:1, 2-16:1) ceramide-3 (C24)) (r_3477), EC 2.-.-.-
   ceramide-3 (C24) [Golgi] + 1-phosphatidyl-1D-myo-inositol (1-16:1, 2-16:1) [Golgi membrane] → inositol-P-ceramide C (C24) [Golgi] + diglyceride (1-16:1, 2-16:1) [Golgi membrane]
   Genes: G8BTP2_TETPH and G8BW94_TETPH

1662. IPC synthase (PI (1-18:0, 2-16:1) ceramide-3 (C24)) (r_3478), EC 2.-.-.-
   ceramide-3 (C24) [Golgi] + 1-phosphatidyl-1D-myo-inositol (1-18:0, 2-16:1) [Golgi membrane] → inositol-P-ceramide C (C24) [Golgi] + diglyceride (1-18:0, 2-16:1) [Golgi membrane]
   Genes: G8BTP2_TETPH and G8BW94_TETPH

1663. IPC synthase (PI (1-18:1, 2-16:1) ceramide-3 (C24)) (r_3479), EC 2.-.-.-
   ceramide-3 (C24) [Golgi] + 1-phosphatidyl-1D-myo-inositol (1-18:1, 2-16:1) [Golgi membrane] → inositol-P-ceramide C (C24) [Golgi] + diglyceride (1-18:1, 2-16:1) [Golgi membrane]
   Genes: G8BTP2_TETPH and G8BW94_TETPH

1664. IPC synthase (PI (1-16:0, 2-18:1) ceramide-3 (C24)) (r_3480), EC 2.-.-.-
   ceramide-3 (C24) [Golgi] + 1-phosphatidyl-1D-myo-inositol (1-16:0, 2-18:1) [Golgi membrane] → inositol-P-ceramide C (C24) [Golgi] + diglyceride (1-16:0, 2-18:1) [Golgi membrane]
   Genes: G8BTP2_TETPH and G8BW94_TETPH

1665. IPC synthase (PI (1-16:1, 2-18:1) ceramide-3 (C24)) (r_3481), EC 2.-.-.-
   ceramide-3 (C24) [Golgi] + 1-phosphatidyl-1D-myo-inositol (1-16:1, 2-18:1) [Golgi membrane] → inositol-P-ceramide C (C24) [Golgi] + diglyceride (1-16:1, 2-18:1) [Golgi membrane]
   Genes: G8BTP2_TETPH and G8BW94_TETPH

1666. IPC synthase (PI (1-18:0, 2-18:1) ceramide-3 (C24)) (r_3482), EC 2.-.-.-
   ceramide-3 (C24) [Golgi] + 1-phosphatidyl-1D-myo-inositol (1-18:0, 2-18:1) [Golgi membrane] → inositol-P-ceramide C (C24) [Golgi] + diglyceride (1-18:0, 2-18:1) [Golgi membrane]
   Genes: G8BTP2_TETPH and G8BW94_TETPH

1667. IPC synthase (PI (1-18:1, 2-18:1) ceramide-3 (C24)) (r_3483), EC 2.-.-.-
   ceramide-3 (C24) [Golgi] + 1-phosphatidyl-1D-myo-inositol (1-18:1, 2-18:1) [Golgi membrane] → inositol-P-ceramide C (C24) [Golgi] + diglyceride (1-18:1, 2-18:1) [Golgi membrane]
   Genes: G8BTP2_TETPH and G8BW94_TETPH

1668. ceramide-3 (C24) [Golgi] SLIME rxn (r_4072)
   ceramide-3 (C24) [Golgi] → 0.684141 ceramide backbone [Golgi] + 0.284483 C18:0 chain [cytoplasm] + 0.368644 C24:0 chain [cytoplasm]
   Note: NOTES: pseudo-reaction part of the SLIMEr formalism (PR #112); units in mg/gDWh

1669. ceramide-3 (Phytosphingosine:n-C24:0OH) transport (reversible) (r_1123_REV)
   ceramide-3 (C24) [Golgi] → ceramide-3 (C24) [endoplasmic reticulum]

1670. ceramide-4 synthase (24C) (No1) (r_0269No1)
   ceramide-3 (C24) [endoplasmic reticulum] + H+ [endoplasmic reticulum] + NADPH [endoplasmic reticulum] + oxygen [endoplasmic reticulum] + 3.0864e-07 prot_G8BQV9 [cytoplasm] → ceramide-4 (C24) [endoplasmic reticulum] + H2O [endoplasmic reticulum] + NADP(+) [endoplasmic reticulum]
   Genes: G8BQV9_TETPH

1671. ceramide transport (reversible) (r_1678_REV)
   ceramide-4 (C24) [endoplasmic reticulum] → ceramide-4 (C24) [Golgi]

1672. IPC synthase (PI (1-16:0, 2-16:1) ceramide-4 (C24)) (r_3492), EC 2.-.-.-
   ceramide-4 (C24) [Golgi] + 1-phosphatidyl-1D-myo-inositol (1-16:0, 2-16:1) [Golgi membrane] → inositol-P-ceramide D (C24) [Golgi] + diglyceride (1-16:0, 2-16:1) [Golgi membrane]
   Genes: G8BTP2_TETPH and G8BW94_TETPH

1673. inositol-P-ceramide D (C24) [Golgi] SLIME rxn (r_1457)
   inositol-P-ceramide D (C24) [Golgi] → 0.942262 inositol-P-ceramide backbone [Golgi] + 0.284483 C18:0 chain [cytoplasm] + 0.368644 C24:0 chain [cytoplasm]
   Note: NOTES: pseudo-reaction part of the SLIMEr formalism (PR #112); units in mg/gDWh

1674. IPC transport (r_1855)
   inositol-P-ceramide D (C24) [Golgi] → inositol-P-ceramide D (C24) [endoplasmic reticulum]

1675. IPC transport (reversible) (r_1855_REV)
   inositol-P-ceramide D (C24) [endoplasmic reticulum] → inositol-P-ceramide D (C24) [Golgi]

1676. IPC synthase (PI (1-16:1, 2-16:1) ceramide-4 (C24)) (r_3493), EC 2.-.-.-
   ceramide-4 (C24) [Golgi] + 1-phosphatidyl-1D-myo-inositol (1-16:1, 2-16:1) [Golgi membrane] → inositol-P-ceramide D (C24) [Golgi] + diglyceride (1-16:1, 2-16:1) [Golgi membrane]
   Genes: G8BTP2_TETPH and G8BW94_TETPH

1677. IPC synthase (PI (1-18:0, 2-16:1) ceramide-4 (C24)) (r_3494), EC 2.-.-.-
   ceramide-4 (C24) [Golgi] + 1-phosphatidyl-1D-myo-inositol (1-18:0, 2-16:1) [Golgi membrane] → inositol-P-ceramide D (C24) [Golgi] + diglyceride (1-18:0, 2-16:1) [Golgi membrane]
   Genes: G8BTP2_TETPH and G8BW94_TETPH

1678. IPC synthase (PI (1-18:1, 2-16:1) ceramide-4 (C24)) (r_3495), EC 2.-.-.-
   ceramide-4 (C24) [Golgi] + 1-phosphatidyl-1D-myo-inositol (1-18:1, 2-16:1) [Golgi membrane] → inositol-P-ceramide D (C24) [Golgi] + diglyceride (1-18:1, 2-16:1) [Golgi membrane]
   Genes: G8BTP2_TETPH and G8BW94_TETPH

1679. IPC synthase (PI (1-16:0, 2-18:1) ceramide-4 (C24)) (r_3496), EC 2.-.-.-
   ceramide-4 (C24) [Golgi] + 1-phosphatidyl-1D-myo-inositol (1-16:0, 2-18:1) [Golgi membrane] → inositol-P-ceramide D (C24) [Golgi] + diglyceride (1-16:0, 2-18:1) [Golgi membrane]
   Genes: G8BTP2_TETPH and G8BW94_TETPH

1680. IPC synthase (PI (1-16:1, 2-18:1) ceramide-4 (C24)) (r_3497), EC 2.-.-.-
   ceramide-4 (C24) [Golgi] + 1-phosphatidyl-1D-myo-inositol (1-16:1, 2-18:1) [Golgi membrane] → inositol-P-ceramide D (C24) [Golgi] + diglyceride (1-16:1, 2-18:1) [Golgi membrane]
   Genes: G8BTP2_TETPH and G8BW94_TETPH

1681. IPC synthase (PI (1-18:0, 2-18:1) ceramide-4 (C24)) (r_3498), EC 2.-.-.-
   ceramide-4 (C24) [Golgi] + 1-phosphatidyl-1D-myo-inositol (1-18:0, 2-18:1) [Golgi membrane] → inositol-P-ceramide D (C24) [Golgi] + diglyceride (1-18:0, 2-18:1) [Golgi membrane]
   Genes: G8BTP2_TETPH and G8BW94_TETPH

1682. IPC synthase (PI (1-18:1, 2-18:1) ceramide-4 (C24)) (r_3499), EC 2.-.-.-
   ceramide-4 (C24) [Golgi] + 1-phosphatidyl-1D-myo-inositol (1-18:1, 2-18:1) [Golgi membrane] → inositol-P-ceramide D (C24) [Golgi] + diglyceride (1-18:1, 2-18:1) [Golgi membrane]
   Genes: G8BTP2_TETPH and G8BW94_TETPH

1683. ceramide transport (r_1678)
   ceramide-4 (C24) [Golgi] → ceramide-4 (C24) [endoplasmic reticulum]

1684. ceramide-4 (C24) [Golgi] SLIME rxn (r_4074)
   ceramide-4 (C24) [Golgi] → 0.70014 ceramide backbone [Golgi] + 0.284483 C18:0 chain [cytoplasm] + 0.368644 C24:0 chain [cytoplasm]
   Note: NOTES: pseudo-reaction part of the SLIMEr formalism (PR #112); units in mg/gDWh

1685. ceramide-3 synthase (26C) (No1) (r_0268No1)
   ceramide-2 (C26) [endoplasmic reticulum] + H+ [endoplasmic reticulum] + NADPH [endoplasmic reticulum] + oxygen [endoplasmic reticulum] + 3.0864e-07 prot_G8BQV9 [cytoplasm] → ceramide-3 (C26) [endoplasmic reticulum] + H2O [endoplasmic reticulum] + NADP(+) [endoplasmic reticulum]
   Genes: G8BQV9_TETPH

1686. ceramide-3 (Phytosphingosine:n-C26:0OH) transport (r_1124)
   ceramide-3 (C26) [endoplasmic reticulum] → ceramide-3 (C26) [Golgi]

1687. IPC synthase (PI (1-16:0, 2-16:1) ceramide-3 (C26)) (r_3484), EC 2.-.-.-
   ceramide-3 (C26) [Golgi] + 1-phosphatidyl-1D-myo-inositol (1-16:0, 2-16:1) [Golgi membrane] → inositol-P-ceramide C (C26) [Golgi] + diglyceride (1-16:0, 2-16:1) [Golgi membrane]
   Genes: G8BTP2_TETPH and G8BW94_TETPH

1688. inositol-P-ceramide C (C26) [Golgi] SLIME rxn (r_1452)
   inositol-P-ceramide C (C26) [Golgi] → 0.954317 inositol-P-ceramide backbone [Golgi] + 0.284483 C18:0 chain [cytoplasm] + 0.396698 C26:0 chain [cytoplasm]
   Note: NOTES: pseudo-reaction part of the SLIMEr formalism (PR #112); units in mg/gDWh

1689. IPC transport (r_1859)
   inositol-P-ceramide C (C26) [Golgi] → inositol-P-ceramide C (C26) [endoplasmic reticulum]

1690. IPC transport (reversible) (r_1859_REV)
   inositol-P-ceramide C (C26) [endoplasmic reticulum] → inositol-P-ceramide C (C26) [Golgi]

1691. IPC synthase (PI (1-16:1, 2-16:1) ceramide-3 (C26)) (r_3485), EC 2.-.-.-
   ceramide-3 (C26) [Golgi] + 1-phosphatidyl-1D-myo-inositol (1-16:1, 2-16:1) [Golgi membrane] → inositol-P-ceramide C (C26) [Golgi] + diglyceride (1-16:1, 2-16:1) [Golgi membrane]
   Genes: G8BTP2_TETPH and G8BW94_TETPH

1692. IPC synthase (PI (1-18:0, 2-16:1) ceramide-3 (C26)) (r_3486), EC 2.-.-.-
   ceramide-3 (C26) [Golgi] + 1-phosphatidyl-1D-myo-inositol (1-18:0, 2-16:1) [Golgi membrane] → inositol-P-ceramide C (C26) [Golgi] + diglyceride (1-18:0, 2-16:1) [Golgi membrane]
   Genes: G8BTP2_TETPH and G8BW94_TETPH

1693. IPC synthase (PI (1-18:1, 2-16:1) ceramide-3 (C26)) (r_3487), EC 2.-.-.-
   ceramide-3 (C26) [Golgi] + 1-phosphatidyl-1D-myo-inositol (1-18:1, 2-16:1) [Golgi membrane] → inositol-P-ceramide C (C26) [Golgi] + diglyceride (1-18:1, 2-16:1) [Golgi membrane]
   Genes: G8BTP2_TETPH and G8BW94_TETPH

1694. IPC synthase (PI (1-16:0, 2-18:1) ceramide-3 (C26)) (r_3488), EC 2.-.-.-
   ceramide-3 (C26) [Golgi] + 1-phosphatidyl-1D-myo-inositol (1-16:0, 2-18:1) [Golgi membrane] → inositol-P-ceramide C (C26) [Golgi] + diglyceride (1-16:0, 2-18:1) [Golgi membrane]
   Genes: G8BTP2_TETPH and G8BW94_TETPH

1695. IPC synthase (PI (1-16:1, 2-18:1) ceramide-3 (C26)) (r_3489), EC 2.-.-.-
   ceramide-3 (C26) [Golgi] + 1-phosphatidyl-1D-myo-inositol (1-16:1, 2-18:1) [Golgi membrane] → inositol-P-ceramide C (C26) [Golgi] + diglyceride (1-16:1, 2-18:1) [Golgi membrane]
   Genes: G8BTP2_TETPH and G8BW94_TETPH

1696. IPC synthase (PI (1-18:0, 2-18:1) ceramide-3 (C26)) (r_3490), EC 2.-.-.-
   ceramide-3 (C26) [Golgi] + 1-phosphatidyl-1D-myo-inositol (1-18:0, 2-18:1) [Golgi membrane] → inositol-P-ceramide C (C26) [Golgi] + diglyceride (1-18:0, 2-18:1) [Golgi membrane]
   Genes: G8BTP2_TETPH and G8BW94_TETPH

1697. IPC synthase (PI (1-18:1, 2-18:1) ceramide-3 (C26)) (r_3491), EC 2.-.-.-
   ceramide-3 (C26) [Golgi] + 1-phosphatidyl-1D-myo-inositol (1-18:1, 2-18:1) [Golgi membrane] → inositol-P-ceramide C (C26) [Golgi] + diglyceride (1-18:1, 2-18:1) [Golgi membrane]
   Genes: G8BTP2_TETPH and G8BW94_TETPH

1698. ceramide-3 (C26) [Golgi] SLIME rxn (r_4073)
   ceramide-3 (C26) [Golgi] → 0.712194 ceramide backbone [Golgi] + 0.284483 C18:0 chain [cytoplasm] + 0.396698 C26:0 chain [cytoplasm]
   Note: NOTES: pseudo-reaction part of the SLIMEr formalism (PR #112); units in mg/gDWh

1699. ceramide-3 (Phytosphingosine:n-C26:0OH) transport (reversible) (r_1124_REV)
   ceramide-3 (C26) [Golgi] → ceramide-3 (C26) [endoplasmic reticulum]

1700. ceramide-4 synthase (26C) (No1) (r_0270No1)
   ceramide-3 (C26) [endoplasmic reticulum] + H+ [endoplasmic reticulum] + NADPH [endoplasmic reticulum] + oxygen [endoplasmic reticulum] + 3.0864e-07 prot_G8BQV9 [cytoplasm] → ceramide-4 (C26) [endoplasmic reticulum] + H2O [endoplasmic reticulum] + NADP(+) [endoplasmic reticulum]
   Genes: G8BQV9_TETPH

1701. ceramide transport (reversible) (r_1681_REV)
   ceramide-4 (C26) [endoplasmic reticulum] → ceramide-4 (C26) [Golgi]

1702. IPC synthase (PI (1-16:0, 2-16:1) ceramide-4 (C26)) (r_3500), EC 2.-.-.-
   ceramide-4 (C26) [Golgi] + 1-phosphatidyl-1D-myo-inositol (1-16:0, 2-16:1) [Golgi membrane] → inositol-P-ceramide D (C26) [Golgi] + diglyceride (1-16:0, 2-16:1) [Golgi membrane]
   Genes: G8BTP2_TETPH and G8BW94_TETPH

1703. inositol-P-ceramide D (C26) [Golgi] SLIME rxn (r_1458)
   inositol-P-ceramide D (C26) [Golgi] → 0.970316 inositol-P-ceramide backbone [Golgi] + 0.284483 C18:0 chain [cytoplasm] + 0.396698 C26:0 chain [cytoplasm]
   Note: NOTES: pseudo-reaction part of the SLIMEr formalism (PR #112); units in mg/gDWh

1704. IPC transport (r_1860)
   inositol-P-ceramide D (C26) [Golgi] → inositol-P-ceramide D (C26) [endoplasmic reticulum]

1705. IPC transport (reversible) (r_1860_REV)
   inositol-P-ceramide D (C26) [endoplasmic reticulum] → inositol-P-ceramide D (C26) [Golgi]

1706. IPC synthase (PI (1-16:1, 2-16:1) ceramide-4 (C26)) (r_3501), EC 2.-.-.-
   ceramide-4 (C26) [Golgi] + 1-phosphatidyl-1D-myo-inositol (1-16:1, 2-16:1) [Golgi membrane] → inositol-P-ceramide D (C26) [Golgi] + diglyceride (1-16:1, 2-16:1) [Golgi membrane]
   Genes: G8BTP2_TETPH and G8BW94_TETPH

1707. IPC synthase (PI (1-18:0, 2-16:1) ceramide-4 (C26)) (r_3502), EC 2.-.-.-
   ceramide-4 (C26) [Golgi] + 1-phosphatidyl-1D-myo-inositol (1-18:0, 2-16:1) [Golgi membrane] → inositol-P-ceramide D (C26) [Golgi] + diglyceride (1-18:0, 2-16:1) [Golgi membrane]
   Genes: G8BTP2_TETPH and G8BW94_TETPH

1708. IPC synthase (PI (1-18:1, 2-16:1) ceramide-4 (C26)) (r_3503), EC 2.-.-.-
   ceramide-4 (C26) [Golgi] + 1-phosphatidyl-1D-myo-inositol (1-18:1, 2-16:1) [Golgi membrane] → inositol-P-ceramide D (C26) [Golgi] + diglyceride (1-18:1, 2-16:1) [Golgi membrane]
   Genes: G8BTP2_TETPH and G8BW94_TETPH

1709. IPC synthase (PI (1-16:0, 2-18:1) ceramide-4 (C26)) (r_3504), EC 2.-.-.-
   ceramide-4 (C26) [Golgi] + 1-phosphatidyl-1D-myo-inositol (1-16:0, 2-18:1) [Golgi membrane] → inositol-P-ceramide D (C26) [Golgi] + diglyceride (1-16:0, 2-18:1) [Golgi membrane]
   Genes: G8BTP2_TETPH and G8BW94_TETPH

1710. IPC synthase (PI (1-16:1, 2-18:1) ceramide-4 (C26)) (r_3505), EC 2.-.-.-
   ceramide-4 (C26) [Golgi] + 1-phosphatidyl-1D-myo-inositol (1-16:1, 2-18:1) [Golgi membrane] → inositol-P-ceramide D (C26) [Golgi] + diglyceride (1-16:1, 2-18:1) [Golgi membrane]
   Genes: G8BTP2_TETPH and G8BW94_TETPH

1711. IPC synthase (PI (1-18:0, 2-18:1) ceramide-4 (C26)) (r_3506), EC 2.-.-.-
   ceramide-4 (C26) [Golgi] + 1-phosphatidyl-1D-myo-inositol (1-18:0, 2-18:1) [Golgi membrane] → inositol-P-ceramide D (C26) [Golgi] + diglyceride (1-18:0, 2-18:1) [Golgi membrane]
   Genes: G8BTP2_TETPH and G8BW94_TETPH

1712. IPC synthase (PI (1-18:1, 2-18:1) ceramide-4 (C26)) (r_3507), EC 2.-.-.-
   ceramide-4 (C26) [Golgi] + 1-phosphatidyl-1D-myo-inositol (1-18:1, 2-18:1) [Golgi membrane] → inositol-P-ceramide D (C26) [Golgi] + diglyceride (1-18:1, 2-18:1) [Golgi membrane]
   Genes: G8BTP2_TETPH and G8BW94_TETPH

1713. ceramide transport (r_1681)
   ceramide-4 (C26) [Golgi] → ceramide-4 (C26) [endoplasmic reticulum]

1714. ceramide-4 (C26) [Golgi] SLIME rxn (r_4075)
   ceramide-4 (C26) [Golgi] → 0.728194 ceramide backbone [Golgi] + 0.284483 C18:0 chain [cytoplasm] + 0.396698 C26:0 chain [cytoplasm]
   Note: NOTES: pseudo-reaction part of the SLIMEr formalism (PR #112); units in mg/gDWh

1715. draw_prot_G8BQW1
   33.0681 prot_pool → prot_G8BQW1  (cytoplasm)
   Genes: G8BQW1_TETPH

1716. draw_prot_G8BQX2
   51.9799 prot_pool → prot_G8BQX2  (cytoplasm)
   Genes: G8BQX2_TETPH

1717. draw_prot_G8BQZ4
   41.8246 prot_pool → prot_G8BQZ4  (cytoplasm)
   Genes: G8BQZ4_TETPH

1718. draw_prot_G8BQZ5
   26.0455 prot_pool → prot_G8BQZ5  (cytoplasm)
   Genes: G8BQZ5_TETPH

1719. 5-formethyltetrahydrofolate cyclo-ligase (No1) (r_1623No1)
   5-formyltetrahydrofolic acid [mitochondrion] + ATP [mitochondrion] + 1.7042e-05 prot_G8BQZ5 [cytoplasm] → 5,10-methenyl-THF [mitochondrion] + ADP [mitochondrion] + phosphate [mitochondrion]
   Genes: G8BQZ5_TETPH

1720. 5-formyltetrahydrofolate:10-formyltetrahydrofolate isomerase (No1) (r_1624No1)
   5-formyltetrahydrofolic acid + ATP + H2O + 1.7042e-05 prot_G8BQZ5 → 10-formyl-THF + ADP + H+ + phosphate  (cytoplasm)
   Genes: G8BQZ5_TETPH

1721. L-tyrosine N-formyltransferase (r_0695)
   10-formyl-THF + L-tyrosine → H+ + N-formyl-L-tyrosine + THF  (cytoplasm)
   Genes: G8BTS4_TETPH

1722. draw_prot_G8BR29
   49.3823 prot_pool → prot_G8BR29  (cytoplasm)
   Genes: G8BR29_TETPH

1723. draw_prot_G8BR47
   56.5233 prot_pool → prot_G8BR47  (cytoplasm)
   Genes: G8BR47_TETPH

1724. draw_prot_G8BR86
   174.192 prot_pool → prot_G8BR86  (cytoplasm)
   Genes: G8BR86_TETPH

1725. draw_prot_G8BR92
   129.095 prot_pool → prot_G8BR92  (cytoplasm)
   Genes: G8BR92_TETPH

1726. draw_prot_G8BRA0
   58.3025 prot_pool → prot_G8BRA0  (cytoplasm)
   Genes: G8BRA0_TETPH

1727. draw_prot_G8BRA1
   31.206 prot_pool → prot_G8BRA1  (cytoplasm)
   Genes: G8BRA1_TETPH

1728. NADH:ferricytochrome-b5 oxidoreductase (No1) (r_4196No1)
   pmet_r_4196 [endoplasmic reticulum] + 2.5253e-07 prot_G8BRA1 [cytoplasm] → H+ [endoplasmic reticulum] + NAD [endoplasmic reticulum] + 2 Ferrocytochrome b5 [endoplasmic reticulum]
   Genes: G8BRA1_TETPH

1729. NADH:ferricytochrome-b5 oxidoreductase (reversible) (arm) (arm_r_4196_REV)
   H+ + NAD + 2 Ferrocytochrome b5 → pmet_r_4196_REV  (endoplasmic reticulum)
   Genes: G8BRA1_TETPH or G8BX94_TETPH

1730. NADH:ferricytochrome-b5 oxidoreductase (reversible) (No1) (r_4196_REVNo1)
   1.3889e-06 prot_G8BRA1 [cytoplasm] + pmet_r_4196_REV [endoplasmic reticulum] → NADH [endoplasmic reticulum] + 2 Ferricytochrome b5 [endoplasmic reticulum]
   Genes: G8BRA1_TETPH

1731. NADH:ferricytochrome-b5 oxidoreductase (arm) (arm_r_4196)
   NADH + 2 Ferricytochrome b5 → pmet_r_4196  (endoplasmic reticulum)
   Genes: G8BRA1_TETPH or G8BX94_TETPH

1732. NADH:ferricytochrome-b5 oxidoreductase (No2) (r_4196No2)
   pmet_r_4196 [endoplasmic reticulum] + 2.5253e-07 prot_G8BX94 [cytoplasm] → H+ [endoplasmic reticulum] + NAD [endoplasmic reticulum] + 2 Ferrocytochrome b5 [endoplasmic reticulum]
   Genes: G8BX94_TETPH

1733. NADH:ferricytochrome-b5 oxidoreductase (reversible) (No2) (r_4196_REVNo2)
   1.3889e-06 prot_G8BX94 [cytoplasm] + pmet_r_4196_REV [endoplasmic reticulum] → NADH [endoplasmic reticulum] + 2 Ferricytochrome b5 [endoplasmic reticulum]
   Genes: G8BX94_TETPH

1734. NADH-cytochrome b5 reductase 1 (EC 1.6.2.2) (Microsomal cytochrome b reductase) (P35) (No1) (r_4197No1)
   2.5253e-07 prot_G8BRA1 [cytoplasm] + pmet_r_4197 [mitochondrion] → H+ [mitochondrion] + NAD [mitochondrion] + 2 Ferrocytochrome b5 [mitochondrion]
   Genes: G8BRA1_TETPH

1735. NADH-cytochrome b5 reductase 1 (EC 1.6.2.2) (Microsomal cytochrome b reductase) (P35) (reversible) (arm) (arm_r_4197_REV)
   H+ + NAD + 2 Ferrocytochrome b5 → pmet_r_4197_REV  (mitochondrion)
   Genes: G8BRA1_TETPH or G8BTV4_TETPH or G8BX94_TETPH

1736. NADH-cytochrome b5 reductase 1 (EC 1.6.2.2) (Microsomal cytochrome b reductase) (P35) (reversible) (No1) (r_4197_REVNo1)
   1.3889e-06 prot_G8BRA1 [cytoplasm] + pmet_r_4197_REV [mitochondrion] → NADH [mitochondrion] + 2 Ferricytochrome b5 [mitochondrion]
   Genes: G8BRA1_TETPH

1737. NADH-cytochrome b5 reductase 1 (EC 1.6.2.2) (Microsomal cytochrome b reductase) (P35) (arm) (arm_r_4197)
   NADH + 2 Ferricytochrome b5 → pmet_r_4197  (mitochondrion)
   Genes: G8BRA1_TETPH or G8BTV4_TETPH or G8BX94_TETPH

1738. NADH-cytochrome b5 reductase 1 (EC 1.6.2.2) (Microsomal cytochrome b reductase) (P35) (No2) (r_4197No2)
   pmet_r_4197 [mitochondrion] + 2.5253e-07 prot_G8BTV4 [cytoplasm] → H+ [mitochondrion] + NAD [mitochondrion] + 2 Ferrocytochrome b5 [mitochondrion]
   Genes: G8BTV4_TETPH

1739. NADH-cytochrome b5 reductase 1 (EC 1.6.2.2) (Microsomal cytochrome b reductase) (P35) (No3) (r_4197No3)
   2.5253e-07 prot_G8BX94 [cytoplasm] + pmet_r_4197 [mitochondrion] → H+ [mitochondrion] + NAD [mitochondrion] + 2 Ferrocytochrome b5 [mitochondrion]
   Genes: G8BX94_TETPH

1740. NADH-cytochrome b5 reductase 1 (EC 1.6.2.2) (Microsomal cytochrome b reductase) (P35) (reversible) (No2) (r_4197_REVNo2)
   1.3889e-06 prot_G8BTV4 [cytoplasm] + pmet_r_4197_REV [mitochondrion] → NADH [mitochondrion] + 2 Ferricytochrome b5 [mitochondrion]
   Genes: G8BTV4_TETPH

1741. NADH-cytochrome b5 reductase 1 (EC 1.6.2.2) (Microsomal cytochrome b reductase) (P35) (reversible) (No3) (r_4197_REVNo3)
   1.3889e-06 prot_G8BX94 [cytoplasm] + pmet_r_4197_REV [mitochondrion] → NADH [mitochondrion] + 2 Ferricytochrome b5 [mitochondrion]
   Genes: G8BX94_TETPH

1742. draw_prot_G8BRE9
   58.0382 prot_pool → prot_G8BRE9  (cytoplasm)
   Genes: G8BRE9_TETPH

1743. draw_prot_G8BRG4
   72.5263 prot_pool → prot_G8BRG4  (cytoplasm)
   Genes: G8BRG4_TETPH

1744. draw_prot_G8BRK1
   38.3975 prot_pool → prot_G8BRK1  (cytoplasm)
   Genes: G8BRK1_TETPH

1745. draw_prot_G8BRK5
   36.2793 prot_pool → prot_G8BRK5  (cytoplasm)
   Genes: G8BRK5_TETPH

1746. draw_prot_G8BRK8
   110.65 prot_pool → prot_G8BRK8  (cytoplasm)
   Genes: G8BRK8_TETPH

1747. draw_prot_G8BRL2
   43.8104 prot_pool → prot_G8BRL2  (cytoplasm)
   Genes: G8BRL2_TETPH

1748. draw_prot_G8BRM1
   18.7137 prot_pool → prot_G8BRM1  (cytoplasm)
   Genes: G8BRM1_TETPH

1749. draw_prot_G8BRM4
   43.0807 prot_pool → prot_G8BRM4  (cytoplasm)
   Genes: G8BRM4_TETPH

1750. draw_prot_G8BRN2
   17.1764 prot_pool → prot_G8BRN2  (cytoplasm)
   Genes: G8BRN2_TETPH

1751. draw_prot_G8BRV8
   24.2443 prot_pool → prot_G8BRV8  (cytoplasm)
   Genes: G8BRV8_TETPH

1752. bicarbonate formation (No1) (r_1667No1)
   CO2 + H2O + 1.382e-10 prot_G8BRV8 → bicarbonate + H+  (cytoplasm)
   Genes: G8BRV8_TETPH

1753. draw_prot_G8BRW1
   23.5529 prot_pool → prot_G8BRW1  (cytoplasm)
   Genes: G8BRW1_TETPH

1754. draw_prot_G8BRY8
   55.1934 prot_pool → prot_G8BRY8  (cytoplasm)
   Genes: G8BRY8_TETPH

1755. draw_prot_G8BS05
   89.2743 prot_pool → prot_G8BS05  (cytoplasm)
   Genes: G8BS05_TETPH

1756. draw_prot_G8BS41
   29.2014 prot_pool → prot_G8BS41  (cytoplasm)
   Genes: G8BS41_TETPH

1757. draw_prot_G8BS64
   98.4199 prot_pool → prot_G8BS64  (cytoplasm)
   Genes: G8BS64_TETPH

1758. draw_prot_G8BS75
   53.2633 prot_pool → prot_G8BS75  (cytoplasm)
   Genes: G8BS75_TETPH

1759. draw_prot_G8BS77
   18.5348 prot_pool → prot_G8BS77  (cytoplasm)
   Genes: G8BS77_TETPH

1760. draw_prot_G8BS86
   103.258 prot_pool → prot_G8BS86  (cytoplasm)
   Genes: G8BS86_TETPH

1761. Calcium-transporting ATPase 2 (EC 3.6.3.8) (Golgi Ca(2+)-ATPase) (No1) (r_4238No1)
   H2O [Golgi] + Ca(2+) [cytoplasm] + ATP [Golgi] + 7.8468e-07 prot_G8BS86 [cytoplasm] → H+ [Golgi] + phosphate [Golgi] + Ca(2+) [Golgi] + ADP [Golgi]
   Genes: G8BS86_TETPH

1762. draw_prot_G8BS87
   46.7082 prot_pool → prot_G8BS87  (cytoplasm)
   Genes: G8BS87_TETPH

1763. draw_prot_G8BSB3
   13.7277 prot_pool → prot_G8BSB3  (cytoplasm)
   Genes: G8BSB3_TETPH

1764. draw_prot_G8BSG2
   51.349 prot_pool → prot_G8BSG2  (cytoplasm)
   Genes: G8BSG2_TETPH

1765. draw_prot_G8BSG8
   52.906 prot_pool → prot_G8BSG8  (cytoplasm)
   Genes: G8BSG8_TETPH

1766. draw_prot_G8BSI1
   84.9966 prot_pool → prot_G8BSI1  (cytoplasm)
   Genes: G8BSI1_TETPH

1767. leukotriene A4 hydrolase (No1) (r_0703No1)
   H2O + leukotriene A4 + 8.3417e-09 prot_G8BSI1 → (5S,6S)-di-HETE  (cytoplasm)
   Genes: G8BSI1_TETPH

1768. leukotriene A4 hydrolase (reversible) (No1) (r_0703_REVNo1)
   (5S,6S)-di-HETE + 8.3417e-09 prot_G8BSI1 → H2O + leukotriene A4  (cytoplasm)
   Genes: G8BSI1_TETPH

1769. leukotriene A4 hydrolase (No1) (r_0705No1)
   H2O + leukotriene A4 + 8.3417e-09 prot_G8BSI1 → Delta(6)-trans,Delta(8)-cis-leukotriene B4  (cytoplasm)
   Genes: G8BSI1_TETPH

1770. leukotriene A4 hydrolase (reversible) (No1) (r_0705_REVNo1)
   Delta(6)-trans,Delta(8)-cis-leukotriene B4 + 8.3417e-09 prot_G8BSI1 → H2O + leukotriene A4  (cytoplasm)
   Genes: G8BSI1_TETPH

1771. leukotriene A4 hydrolase (No1) (r_0707No1)
   H2O + leukotriene A4 + 8.3417e-09 prot_G8BSI1 → leukotriene B4  (cytoplasm)
   Genes: G8BSI1_TETPH

1772. leukotriene A4 hydrolase (reversible) (No1) (r_0707_REVNo1)
   leukotriene B4 + 8.3417e-09 prot_G8BSI1 → H2O + leukotriene A4  (cytoplasm)
   Genes: G8BSI1_TETPH

1773. leukotriene A4 hydrolase (No1) (r_0704No1)
   H2O [nucleus] + leukotriene A4 [nucleus] + 8.3417e-09 prot_G8BSI1 [cytoplasm] → (5S,6S)-di-HETE [nucleus]
   Genes: G8BSI1_TETPH

1774. leukotriene A4 hydrolase (reversible) (No1) (r_0704_REVNo1)
   (5S,6S)-di-HETE [nucleus] + 8.3417e-09 prot_G8BSI1 [cytoplasm] → H2O [nucleus] + leukotriene A4 [nucleus]
   Genes: G8BSI1_TETPH

1775. leukotriene A4 hydrolase (No1) (r_0706No1)
   H2O [nucleus] + leukotriene A4 [nucleus] + 8.3417e-09 prot_G8BSI1 [cytoplasm] → Delta(6)-trans,Delta(8)-cis-leukotriene B4 [nucleus]
   Genes: G8BSI1_TETPH

1776. leukotriene A4 hydrolase (reversible) (No1) (r_0706_REVNo1)
   Delta(6)-trans,Delta(8)-cis-leukotriene B4 [nucleus] + 8.3417e-09 prot_G8BSI1 [cytoplasm] → H2O [nucleus] + leukotriene A4 [nucleus]
   Genes: G8BSI1_TETPH

1777. leukotriene A4 hydrolase (No1) (r_0708No1)
   H2O [nucleus] + leukotriene A4 [nucleus] + 8.3417e-09 prot_G8BSI1 [cytoplasm] → leukotriene B4 [nucleus]
   Genes: G8BSI1_TETPH

1778. leukotriene A4 hydrolase (reversible) (No1) (r_0708_REVNo1)
   leukotriene B4 [nucleus] + 8.3417e-09 prot_G8BSI1 [cytoplasm] → H2O [nucleus] + leukotriene A4 [nucleus]
   Genes: G8BSI1_TETPH

1779. draw_prot_G8BSJ1
   32.5491 prot_pool → prot_G8BSJ1  (cytoplasm)
   Genes: G8BSJ1_TETPH

1780. draw_prot_G8BSK5
   22.4818 prot_pool → prot_G8BSK5  (cytoplasm)
   Genes: G8BSK5_TETPH

1781. draw_prot_G8BSL8
   34.0236 prot_pool → prot_G8BSL8  (cytoplasm)
   Genes: G8BSL8_TETPH